Tricarboxylic acid cycle in Blastopirellula retiformator

Class: Carbohydrate metabolism. Proteins placed by automatic annotation (unreviewed entries).

Sub-pathway: (S)-malate from fumarate
Step 1 of 1: fumarate hydratase (EC 4.2.1.2). Genes: fumC (Enr8_30140, A0A5C5V5D9)
  (S)-malate = fumarate + H2O [RHEA:12460]

Sub-pathway: isocitrate from oxaloacetate
Step 1 of 2: citrate synthase (unknown stereospecificity) (EC 2.3.3.16); citrate (Si)-synthase (EC 2.3.3.1). Genes: gltA2 (Enr8_32230, A0A5C5V6L9)
  oxaloacetate + acetyl-CoA + H2O = citrate + CoA + H(+) [RHEA:16845]
Step 2 of 2: aconitate hydratase (EC 4.2.1.3); 2-methylisocitrate dehydratase (EC 4.2.1.99). Genes: acn (Enr8_16410, A0A5C5V8R4)
  citrate = D-threo-isocitrate [RHEA:10336]
  (2S,3R)-3-hydroxybutane-1,2,3-tricarboxylate = 2-methyl-cis-aconitate + H2O [RHEA:17941]

Sub-pathway: succinate from succinyl-CoA (ligase route)
Step 1 of 1: succinate--CoA ligase (ADP-forming) (EC 6.2.1.5); succinate--CoA ligase (GDP-forming) (EC 6.2.1.4). Genes: sucC (Enr8_03390, A0A5C5VJ73), sucD_1 (Enr8_03400, A0A5C5VKZ0)
  succinate + ATP + CoA = succinyl-CoA + ADP + phosphate [RHEA:17661]
  GTP + succinate + CoA = succinyl-CoA + GDP + phosphate [RHEA:22120]
